MapMan bin: Nucleotide metabolism > purines > catabolism > xanthine dehydrogenase (XDH)
Species: Spirodela polyrhiza
Database: MapMan bin assignment (MapMan store resource 545)
Identifier: 6.1.5.4
Parent bin: Nucleotide metabolism > purines > catabolism

Genes assigned to this bin (1):
- spipo4g0068100
